Ectoine biosynthesis in Mesorhizobium tianshanense

Class: Amine and polyamine biosynthesis. Proteins placed by automatic annotation (unreviewed entries).

Sub-pathway: L-ectoine from L-aspartate 4-semialdehyde
Step 3 of 3: ectoine synthase (EC 4.2.1.108). Genes: ectC (IQ26_05053, A0A562NCI9)
  (2S)-4-acetamido-2-aminobutanoate = L-ectoine + H2O [RHEA:17281]
